Organism: Trichinella britovi. Proteins placed by automatic annotation (unreviewed entries).

Other members. Genes: Dgat1 (T03_3098, A0A0V1DDY0)

Pathway: glycerolipid metabolism (lipid metabolism) in Trichinella britovi.
